# Protein biosynthesis > ribosome biogenesis > large ribosomal subunit (LSU) > LSU processome > pre-60S ribosomal subunit nuclear assembly > assembly factor (NOP16)

Organism: Carica papaya
Source: MapMan bin assignment (PLAZA 5.0)

Genes assigned to this bin (1):
- Cpa.g.sc9.224

Identifier: 17.1.2.2.1.6
Parent bin: Protein biosynthesis > ribosome biogenesis > large ribosomal subunit (LSU) > LSU processome > pre-60S ribosomal subunit nuclear assembly
